A KEGG organism pathway
Organism: Galdieria sulphuraria (Eukaryotes > Plants > Red algae > Bangiophyceae)
Derived from the reference map by orthology, which does not show that the pathway is active here.

Reaction sequence 1
1. L-Aspartate => 4-Phospho-L-aspartate. ATP + L-Aspartate <=> ADP + 4-Phospho-L-aspartate (R00480, EC 2.7.2.4). Catalysed by aspartate kinase: Gasu_13460; bifunctional aspartokinase / homoserine dehydrogenase 1: Gasu_45520.
2. 4-Phospho-L-aspartate => L-Aspartate 4-semialdehyde. L-Aspartate 4-semialdehyde + Orthophosphate + NADP+ <=> 4-Phospho-L-aspartate + NADPH + H+ (R02291, EC 1.2.1.11). Catalysed by aspartate-semialdehyde dehydrogenase: Gasu_31010.
3. L-Aspartate 4-semialdehyde => (2S,4S)-4-Hydroxy-2,3,4,5-tetrahydrodipicolinate. L-Aspartate 4-semialdehyde + Pyruvate <=> (2S,4S)-4-Hydroxy-2,3,4,5-tetrahydrodipicolinate + H2O (R10147, EC 4.3.3.7). Catalysed by 4-hydroxy-tetrahydrodipicolinate synthase: Gasu_29240.
4. (2S,4S)-4-Hydroxy-2,3,4,5-tetrahydrodipicolinate => 2,3,4,5-Tetrahydrodipicolinate. 2,3,4,5-Tetrahydrodipicolinate + NAD+ + H2O <=> (2S,4S)-4-Hydroxy-2,3,4,5-tetrahydrodipicolinate + NADH + H+ (R04198, EC 1.17.1.8). Catalysed by 4-hydroxy-tetrahydrodipicolinate reductase: Gasu_11580. Alternatively: 2,3,4,5-Tetrahydrodipicolinate + NADP+ + H2O <=> (2S,4S)-4-Hydroxy-2,3,4,5-tetrahydrodipicolinate + NADPH + H+ (R04199, EC 1.17.1.8). Catalysed by 4-hydroxy-tetrahydrodipicolinate reductase: Gasu_11580.
5. 2,3,4,5-Tetrahydrodipicolinate <=> LL-2,6-Diaminoheptanedioate. LL-2,6-Diaminoheptanedioate + 2-Oxoglutarate <=> 2,3,4,5-Tetrahydrodipicolinate + L-Glutamate + H2O (R07613, EC 2.6.1.83). Catalysed by LL-diaminopimelate aminotransferase: Gasu_26260.
6. LL-2,6-Diaminoheptanedioate <=> meso-2,6-Diaminoheptanedioate (R02735, EC 5.1.1.7). Catalysed by diaminopimelate epimerase: Gasu_06920.
7. meso-2,6-Diaminoheptanedioate => L-Lysine. meso-2,6-Diaminoheptanedioate <=> L-Lysine + CO2 (R00451, EC 4.1.1.20). Catalysed by diaminopimelate decarboxylase: Gasu_05900.

Further reactions
  L-Homoserine <=> L-Aspartate 4-semialdehyde. L-Homoserine + NAD+ <=> L-Aspartate 4-semialdehyde + NADH + H+ (R01773, EC 1.1.1.3). Catalysed by bifunctional aspartokinase / homoserine dehydrogenase 1: Gasu_45520.
  L-Homoserine <=> L-Aspartate 4-semialdehyde. L-Homoserine + NADP+ <=> L-Aspartate 4-semialdehyde + NADPH + H+ (R01775, EC 1.1.1.3). Catalysed by bifunctional aspartokinase / homoserine dehydrogenase 1: Gasu_45520.

Compounds on the reference map, across all species
Acetyl-CoA; 2-Oxoglutarate; L-Lysine; L-Aspartate; L-Homoserine; 2-Oxoadipate; L-Aspartate 4-semialdehyde; N6-(L-1,3-Dicarboxypropyl)-L-lysine; LL-2,6-Diaminoheptanedioate; meso-2,6-Diaminoheptanedioate; L-2-Aminoadipate; (R)-2-Hydroxybutane-1,2,4-tricarboxylate; 4-Phospho-L-aspartate; L-2-Amino-6-oxoheptanedioate; 2,3,4,5-Tetrahydrodipicolinate; (Z)-But-1-ene-1,2,4-tricarboxylate; L-2-Aminoadipate 6-semialdehyde; N6-Acetyl-LL-2,6-diaminoheptanedioate; N-Succinyl-LL-2,6-diaminoheptanedioate; N-Succinyl-2-L-amino-6-oxoheptanedioate; UDP-N-acetylmuramoyl-L-alanyl-gamma-D-glutamyl-meso-2,6-diaminopimelate; UDP-N-acetylmuramoyl-L-alanyl-D-glutamyl-6-carboxy-L-lysyl-D-alanyl-D-alanine; alpha-Aminoadipoyl-S-acyl enzyme; N-Acetyl-L-2-amino-6-oxopimelate; L-2-Aminoadipate adenylate; Homoisocitrate; L-Pyrrolysine; LysW-gamma-L-alpha-aminoadipate; LysW-gamma-L-alpha-aminoadipyl 6-phosphate; LysW-gamma-L-alpha-aminoadipate 6-semialdehyde; LysW-gamma-L-lysine; (2S,4S)-4-Hydroxy-2,3,4,5-tetrahydrodipicolinate; (2R,3R)-3-Methylornithine; (2R,3R)-3-Methylornithinyl-N6-lysine; (2R,3R)-3-Methylglutamyl-5-semialdehyde-N6-lysine

Name of this pathway: Lysine biosynthesis - Galdieria sulphuraria
KEGG pathway gsl00300
Class: Metabolism > Amino acid metabolism

Modules complete in this genome
  Lysine biosynthesis, DAP aminotransferase pathway, aspartate => lysine (M00527)

Related pathways
  Glycolysis / Gluconeogenesis; Citrate cycle (TCA cycle); Alanine, aspartate and glutamate metabolism; Glycine, serine and threonine metabolism; Lysine degradation; Pyruvate metabolism; Tropane, piperidine and pyridine alkaloid biosynthesis
